Tetrahydrofolate biosynthesis in Bacillus safensis

Class: Cofactor biosynthesis. Proteins placed by automatic annotation (unreviewed entries).

Sub-pathway: 2-amino-4-hydroxy-6-hydroxymethyl-7,8-dihydropteridine diphosphate from 7,8-dihydroneopterin triphosphate
Step 3 of 4: dihydroneopterin aldolase (EC 4.1.2.25). Genes: folB (FX981_01451, A0A5C0WHE2)
  7,8-dihydroneopterin = 6-hydroxymethyl-7,8-dihydropterin + glycolaldehyde [RHEA:10540]
Step 4 of 4: 2-amino-4-hydroxy-6-hydroxymethyldihydropteridine diphosphokinase (EC 2.7.6.3). Genes: folK (FX981_01450, A0A0M2EFU2)
  6-hydroxymethyl-7,8-dihydropterin + ATP = (7,8-dihydropterin-6-yl)methyl diphosphate + AMP + H(+) [RHEA:11412]

Sub-pathway: 7,8-dihydrofolate from 2-amino-4-hydroxy-6-hydroxymethyl-7,8-dihydropteridine diphosphate and 4-aminobenzoate
Step 1 of 2: dihydropteroate synthase (EC 2.5.1.15). Genes: folP (FX981_01452, A0A5C0WG53)
  (7,8-dihydropterin-6-yl)methyl diphosphate + 4-aminobenzoate = 7,8-dihydropteroate + diphosphate [RHEA:19949]

Sub-pathway: 5,6,7,8-tetrahydrofolate from 7,8-dihydrofolate
Step 1 of 1: dihydrofolate reductase (EC 1.5.1.3). Genes: dfrA (FX981_03370, A0A5C0WM60)
  (6S)-5,6,7,8-tetrahydrofolate + NADP(+) = 7,8-dihydrofolate + NADPH + H(+) [RHEA:15009]
